Clusters of the STRING functional association network
Organism: Nitrosopumilus piranensis

Mixed, incl. Naphthalene degradation, and YHS domain: AJM92122.1, AJM92123.1, AJM92124.1, AJM92125.1, AJM92126.1, AJM92450.1, AJM92452.1, AJM92453.1, AJM92454.1, adh
Mixed, incl. YHS domain, and Aldo/keto reductase family: AJM92126.1, AJM92450.1, AJM92452.1, AJM92453.1, AJM92454.1
Mixed, incl. Naphthalene degradation: AJM92122.1, AJM92123.1, AJM92124.1, AJM92125.1, adh
Mixed, incl. Aldo/keto reductase family, and Enoyl-(Acyl carrier protein) reductase: AJM92325.1, AJM92326.1, AJM92327.1, AJM92328.1, AJM92968.1, AJM92975.1, AJM92976.1, AJM92977.1
Mostly uncharacterized, incl. Winged helix-turn-helix, and Core-binding (CB) domain: AJM92285.1, AJM92286.1, AJM92287.1, AJM92288.1, AJM92289.1, AJM92424.1, AJM92427.1, AJM92428.1, AJM92429.1, AJM92430.1, AJM92431.1, AJM92432.1, AJM92433.1, AJM92434.1, AJM92435.1
Mixed, incl. Winged helix-turn-helix, and Peptidase S1, PA clan, chymotrypsin-like fold: AJM92429.1, AJM92430.1, AJM92431.1, AJM92432.1, AJM92433.1, AJM92434.1, AJM92435.1
Mixed, incl. NADPH-dependent FMN reductase, and Cyclin-like domain: AJM92285.1, AJM92286.1, AJM92287.1, AJM92288.1, AJM92289.1
Mixed, incl. Armadillo-type fold, and Putative zinc- or iron-chelating domain: AJM92154.1, AJM92155.1, AJM92156.1, AJM92157.1, AJM92158.1
Mixed, incl. Thioredoxin-like superfamily, and Cytochrome complex assembly: AJM91581.1, AJM91582.1, AJM91583.1, AJM91584.1, AJM91585.1, AJM91586.1, AJM91587.1, AJM91588.1, AJM91589.1, AJM91590.1, AJM91591.1, AJM91592.1, AJM91593.1, AJM91594.1, AJM91595.1, AJM91596.1, AJM91597.1, AJM91598.1, AJM91600.1, AJM91601.1, AJM92000.1, AJM92001.1, AJM92002.1, AJM92003.1, AJM92615.1, AJM92616.1, AJM92617.1, cdcB-3, AJM92920.1, AJM92921.1, AJM92922.1, AJM92923.1, AJM92924.1, AJM92925.1, ygaF, AJM93121.1, AJM93122.1, AJM93123.1, AJM93124.1
Mixed, incl. Thioredoxin-like superfamily, and Cytochrome complex assembly: AJM91595.1, AJM91596.1, AJM91597.1, AJM91598.1, AJM91600.1, AJM91601.1, AJM92615.1, AJM92616.1, AJM92617.1, cdcB-3, AJM92920.1, AJM92921.1, AJM92922.1, AJM92923.1, AJM92924.1, AJM92925.1, ygaF, AJM93121.1, AJM93122.1, AJM93123.1, AJM93124.1
Mixed, incl. Thioredoxin-like fold, and Cytochrome complex assembly: AJM91595.1, AJM91596.1, AJM91597.1, AJM91598.1, AJM91600.1, AJM91601.1, AJM92615.1, AJM92616.1, AJM92617.1, cdcB-3, AJM93121.1, AJM93122.1, AJM93123.1, AJM93124.1
Mixed, incl. Cytochrome complex assembly, and Vesicle membrane: AJM92615.1, AJM92616.1, AJM92617.1, cdcB-3, AJM93121.1, AJM93122.1, AJM93123.1, AJM93124.1
Thioredoxin-like fold, and YHS domain: AJM91595.1, AJM91596.1, AJM91597.1, AJM91598.1, AJM91600.1, AJM91601.1
Mixed, incl. Aquaporin-like, and Immunoglobulin E-set: AJM92920.1, AJM92921.1, AJM92922.1, AJM92923.1, AJM92924.1, AJM92925.1, ygaF
Mixed, incl. Uncharacterised protein family UPF0060, and Thioredoxin-like fold: AJM91581.1, AJM91582.1, AJM91583.1, AJM91584.1, AJM91585.1, AJM91586.1, AJM91587.1, AJM91588.1, AJM91589.1, AJM91590.1, AJM91591.1, AJM91592.1, AJM91593.1, AJM91594.1
Mixed, incl. EamA domain, and Winged helix DNA-binding domain superfamily: AJM91583.1, AJM91584.1, AJM91585.1, AJM91586.1, AJM91587.1, AJM91588.1
Mixed, incl. Peptidase S1C, and Archaeal TRASH domain: AJM91590.1, AJM91591.1, AJM91592.1, AJM91593.1, AJM91594.1
Mixed, incl. UspA, and CBS domain: AJM91794.1, AJM91795.1, AJM91796.1, AJM92031.1, AJM92032.1, AJM92033.1, AJM92037.1, AJM92078.1, AJM92079.1, AJM92080.1, AJM92081.1, AJM92085.1, AJM92277.1, AJM92278.1, AJM92279.1, AJM92280.1, AJM92281.1, AJM92491.1, AJM92492.1, AJM92493.1, AJM92494.1, AJM92495.1, AJM92496.1, AJM92497.1, AJM92800.1, AJM92801.1, AJM92802.1, AJM92803.1, AJM92804.1, AJM92806.1, AJM92807.1, AJM92808.1, AJM92809.1, AJM92810.1, AJM92811.1, AJM92813.1, AJM92814.1, AJM92981.1, AJM92982.1, AJM93111.1, AJM93112.1
Mixed, incl. UspA, and CBS domain: AJM91794.1, AJM91795.1, AJM91796.1, AJM92031.1, AJM92032.1, AJM92033.1, AJM92037.1, AJM92277.1, AJM92278.1, AJM92279.1, AJM92280.1, AJM92281.1, AJM92491.1, AJM92492.1, AJM92493.1, AJM92494.1, AJM92495.1, AJM92496.1, AJM92497.1, AJM92800.1, AJM92801.1, AJM92802.1, AJM92803.1, AJM92804.1, AJM92806.1, AJM92807.1, AJM92808.1, AJM92809.1, AJM92810.1, AJM92811.1, AJM92813.1, AJM92814.1, AJM92981.1, AJM92982.1, AJM93111.1, AJM93112.1
Mixed, incl. Universal stress protein A family, and CBS domain: AJM92277.1, AJM92278.1, AJM92279.1, AJM92280.1, AJM92281.1, AJM92491.1, AJM92492.1, AJM92493.1, AJM92494.1, AJM92800.1, AJM92801.1, AJM92802.1, AJM92803.1, AJM92804.1, AJM92806.1, AJM92807.1, AJM92808.1, AJM92809.1, AJM92810.1, AJM92811.1, AJM92813.1, AJM92814.1, AJM92981.1, AJM92982.1, AJM93111.1, AJM93112.1
Mixed, incl. Universal stress protein A family, and CBS domain: AJM92491.1, AJM92492.1, AJM92493.1, AJM92494.1, AJM92800.1, AJM92801.1, AJM92802.1, AJM92803.1, AJM92804.1, AJM92806.1, AJM92807.1, AJM92808.1, AJM92809.1, AJM92810.1, AJM92811.1, AJM92813.1, AJM92814.1, AJM92981.1, AJM92982.1, AJM93111.1, AJM93112.1
Mixed, incl. Universal stress protein A family, and CBS domain: AJM92491.1, AJM92492.1, AJM92493.1, AJM92494.1, AJM92806.1, AJM92807.1, AJM92808.1, AJM92809.1, AJM92810.1, AJM92811.1, AJM92813.1, AJM92814.1, AJM92981.1, AJM92982.1, AJM93111.1, AJM93112.1
Mixed, incl. Universal stress protein A family, and SnoaL-like domain: AJM92806.1, AJM92807.1, AJM92808.1, AJM92809.1, AJM92810.1, AJM92811.1, AJM92813.1, AJM92814.1, AJM93111.1, AJM93112.1
SnoaL-like domain, and Universal stress protein A family: AJM92806.1, AJM92807.1, AJM92808.1, AJM93111.1, AJM93112.1
Universal stress protein A family, and CBS domain: AJM92809.1, AJM92810.1, AJM92811.1, AJM92813.1, AJM92814.1
Transcription, DNA-templated: rpoM, AJM91428.1, tfb, tfe, rpoN, rpoH, rpoB, rpoA2, AJM92336.1, rpoK, AJM92517.1, AJM92727.1, tfb-4, tbp, AJM93144.1, tbp-2
Mixed, incl. Universal stress protein A family, and Transporter activity: AJM92800.1, AJM92801.1, AJM92802.1, AJM92803.1, AJM92804.1
Mixed, incl. Sulfite exporter TauE/SafE, and Universal stress protein A family: AJM92277.1, AJM92278.1, AJM92279.1, AJM92280.1, AJM92281.1
Mixed, incl. tRNA U4 sulfurtransferase: AJM91794.1, AJM91795.1, AJM91796.1, AJM92495.1, AJM92496.1, AJM92497.1
RNA polymerase complex: rpoM, AJM91428.1, tfe, rpoN, rpoH, rpoB, rpoA2, AJM92336.1, rpoK, AJM92517.1, AJM93144.1
Mixed, incl. DNA helicase activity, and PEFG-CTERM domain: AJM92078.1, AJM92079.1, AJM92080.1, AJM92081.1, AJM92085.1
Mixed, incl. Glutathione metabolism, and Metal ion transmembrane transporter activity: pepA, AJM92308.1, AJM92309.1, AJM92310.1, AJM92311.1, AJM92312.1, AJM92313.1, AJM92314.1, AJM92315.1, AJM92316.1, AJM92317.1, corA, AJM92320.1, AJM92321.1, AJM92322.1, AJM92323.1, AJM92324.1
Mixed, incl. Nitroreductase family, and Protein of unknown function DUF6659: AJM92311.1, AJM92312.1, AJM92313.1, AJM92314.1, AJM92315.1, AJM92316.1, AJM92317.1
RNA polymerase: rpoN, rpoH, rpoB, rpoK, AJM93144.1
Glutathione metabolism, and Ion channel complex: pepA, corA, AJM92320.1, AJM92321.1, AJM92322.1
Mostly uncharacterized, incl. Helix-turn-helix, HxlR type, and GNAT domain: AJM91576.1, AJM91577.1, AJM91578.1, AJM91579.1, AJM92008.1, AJM92009.1, AJM92010.1, AJM92012.1, AJM92013.1, AJM92014.1, AJM92236.1, AJM92237.1, AJM92238.1, AJM92239.1, AJM92548.1, AJM92549.1, AJM92575.1, AJM92576.1, AJM92577.1, AJM92578.1, AJM92579.1, AJM92948.1, AJM93077.1, AJM93078.1, AJM93079.1, AJM93080.1
Mixed, incl. Helix-turn-helix, HxlR type, and GNAT domain: AJM91576.1, AJM91577.1, AJM91578.1, AJM91579.1, AJM92008.1, AJM92009.1, AJM92010.1, AJM92012.1, AJM92013.1, AJM92014.1, AJM92236.1, AJM92237.1, AJM92238.1, AJM92239.1, AJM92948.1, AJM93077.1, AJM93078.1, AJM93079.1, AJM93080.1
Mixed, incl. GNAT domain, and Transcriptional regulator PadR-like family: AJM92008.1, AJM92009.1, AJM92010.1, AJM92012.1, AJM92013.1, AJM92014.1, AJM92948.1, AJM93077.1, AJM93078.1, AJM93079.1, AJM93080.1
Mixed, incl. Membrane lipid metabolic process, and Protease: AJM92009.1, AJM92010.1, AJM92012.1, AJM92013.1, AJM92014.1
GNAT domain, and Transcriptional regulator PadR-like family: AJM92948.1, AJM93077.1, AJM93078.1, AJM93079.1, AJM93080.1
